One subsystem of EMBL GEMs Algoriphagus machipongonensis PR1, a genome-scale metabolic model of Algoriphagus machipongonensis PR1: 3 reactions and 3 genes.
The model file names no subsystems; reactions are grouped by the subsystem or pathway that their identifiers have in BiGG, VMH, KEGG or MetaCyc, so a group may be only a fragment of its pathway.

1. Acyl Carrier Protein Synthase, EC 3.6.1.-
   Coenzyme A + H2O => 2 H+ + Pantetheine 4'-phosphate + Adenosine 3',5'-bisphosphate  (cytosol)
   Genes: WP_008201431.1

2. Oxygen Independent coproporphyrinogen-III oxidase
   2 S-Adenosyl-L-methionine + Coproporphyrinogen III + 2 Nicotinamide adenine dinucleotide phosphate - reduced + 2 Ferredoxin (oxidized form 4:2) => 2 CO2 + 2 5'-Deoxyadenosine + 2 H+ + 2 L-Methionine + 2 Nicotinamide adenine dinucleotide phosphate + Protoporphyrinogen IX + 2 Ferredoxin (reduced form 4:2)  (cytosol)
   Genes: WP_008203304.1

3. Phosphopantothenate-cysteine ligase, EC 6.3.2.5
   D-4'-Phosphopantothenate + CTP + L-Cysteine => N-((R)-4-Phosphopantothenoyl)-L-cysteine + CDP + H+ + Phosphate  (cytosol)
   Genes: WP_008202963.1

Subsystem: Vitamins and Cofactor Biosynthesis